Glyoxylate and dicarboxylate metabolism - Heterobasidion irregulare
KEGG pathway hir00630
Organism: Heterobasidion irregulare (Eukaryotes > Fungi > Basidiomycetes > Agaricomycetes)
Genes are placed on KEGG's reference pathway by orthology. The organism may not use every step.
Only part of this genome's gene assignments is listed here.
Class: Metabolism > Carbohydrate metabolism

[Glyoxylate cycle (module M00012, complete in this genome)]
1. Acetyl-CoA + Oxaloacetate <=> Citrate. Citrate + CoA <=> Acetyl-CoA + H2O + Oxaloacetate (R00351, EC 2.3.3.1, 2.3.3.5). Catalysed by citrate synthase: HETIRDRAFT_157258, HETIRDRAFT_450643; 2-methylcitrate synthase: HETIRDRAFT_414778.
2. Citrate <=> cis-Aconitate. Citrate <=> cis-Aconitate + H2O (R01325, EC 4.2.1.3). Catalysed by aconitate hydratase: HETIRDRAFT_386589.
3. cis-Aconitate <=> Isocitrate. Isocitrate <=> cis-Aconitate + H2O (R01900, EC 4.2.1.3). Catalysed by aconitate hydratase: HETIRDRAFT_386589.
4. Isocitrate => Glyoxylate. Isocitrate <=> Succinate + Glyoxylate (R00479, EC 4.1.3.1). Catalysed by isocitrate/methylisocitrate lyase: ICL2 (HETIRDRAFT_58807), ICL3 (HETIRDRAFT_65122).
5. Acetyl-CoA + Glyoxylate <=> (S)-Malate. (S)-Malate + CoA <=> Acetyl-CoA + H2O + Glyoxylate (R00472, EC 2.3.3.9). Catalysed by malate synthase: HETIRDRAFT_427649.
6. (S)-Malate <=> Oxaloacetate. (S)-Malate + NAD+ <=> Oxaloacetate + NADH + H+ (R00342, EC 1.1.1.37). Catalysed by malate dehydrogenase: MDH1 (HETIRDRAFT_146994), MDH2 (HETIRDRAFT_155703).

[Photorespiration (module M00532, partly present)]
1. D-Ribulose 1,5-bisphosphate => 2-Phosphoglycolate + 3-Phospho-D-glycerate. Reaction R03140.
2. 2-Phosphoglycolate => Glycolate. Reaction R01334.
3. Glycolate + Oxygen <=> Glyoxylate + Hydrogen peroxide. Reaction R00475.
4. Hydrogen peroxide => Oxygen. 2 Hydrogen peroxide <=> Oxygen + 2 H2O (R00009, EC 1.11.1.6). Catalysed by catalase: HETIRDRAFT_148857, HETIRDRAFT_41330, HETIRDRAFT_64639.
5. From the product of step 3: Glyoxylate + L-Glutamate => 2-Oxoglutarate + Glycine. Glycine + 2-Oxoglutarate <=> Glyoxylate + L-Glutamate (R00372, EC 2.6.1.44). Catalysed by alanine-glyoxylate transaminase / serine-glyoxylate transaminase / serine-pyruvate transaminase: AGT1 (HETIRDRAFT_142962).
- Alternative to step 5: Glyoxylate => Glycine. L-Alanine + Glyoxylate <=> Pyruvate + Glycine (R00369, EC 2.6.1.44). Catalysed by alanine-glyoxylate transaminase / serine-glyoxylate transaminase / serine-pyruvate transaminase: AGT1.
6. Glycine => L-Serine. 5,10-Methylenetetrahydrofolate + Glycine + H2O <=> Tetrahydrofolate + L-Serine (R00945, EC 2.1.2.1). Catalysed by glycine hydroxymethyltransferase: HETIRDRAFT_442258.
7. L-Serine + Glyoxylate <=> Hydroxypyruvate + Glycine (R00588, EC 2.6.1.45). Catalysed by alanine-glyoxylate transaminase / serine-glyoxylate transaminase / serine-pyruvate transaminase: AGT1.
8. Hydroxypyruvate => D-Glycerate. D-Glycerate + NAD+ <=> Hydroxypyruvate + NADH + H+ (R01388, EC 1.1.1.26, 1.1.1.81). Catalysed by glyoxylate reductase: HETIRDRAFT_482706; glyoxylate/hydroxypyruvate reductase: HETIRDRAFT_422416. Alternatively: D-Glycerate + NADP+ <=> Hydroxypyruvate + NADPH + H+ (R01392, EC 1.1.1.79, 1.1.1.81). Catalysed by glyoxylate/hydroxypyruvate reductase: HETIRDRAFT_422416.
9. D-Glycerate => 3-Phospho-D-glycerate. ATP + D-Glycerate <=> ADP + 3-Phospho-D-glycerate (R01514, EC 2.7.1.31). Catalysed by D-glycerate 3-kinase: HETIRDRAFT_14326.
10. From the product of step 7: Glycine => Ammonia. Glycine + Tetrahydrofolate + NAD+ <=> 5,10-Methylenetetrahydrofolate + Ammonia + CO2 + NADH + H+ (R01221, EC 1.4.1.27). Catalysed by glycine cleavage system P protein (glycine dehydrogenase): HETIRDRAFT_305989; dihydrolipoyl dehydrogenase: HETIRDRAFT_440676; glycine cleavage system T protein (aminomethyltransferase): HETIRDRAFT_103954; glycine cleavage system H protein: HETIRDRAFT_308461.

[Further reactions]
- Acetyl-CoA => Acetoacetyl-CoA. 2 Acetyl-CoA <=> CoA + Acetoacetyl-CoA (R00238, EC 2.3.1.9). Catalysed by acetyl-CoA C-acetyltransferase: HETIRDRAFT_408465.
- Formate <=> CO2. Formate + NAD+ <=> H+ + CO2 + NADH (R00519, EC 1.17.1.9). Catalysed by formate dehydrogenase: HETIRDRAFT_380119, HETIRDRAFT_440513, HETIRDRAFT_449746.
- Oxalate => Oxalyl-CoA. ATP + Oxalate + CoA <=> AMP + Diphosphate + Oxalyl-CoA (R01558, EC 6.2.1.8). Catalysed by oxalate---CoA ligase: HETIRDRAFT_59772.
- Glycolate <=> Glyoxylate. Glycolate + NADP+ <=> Glyoxylate + NADPH + H+ (R00465, EC 1.1.1.79). Catalysed by glyoxylate/hydroxypyruvate reductase: HETIRDRAFT_422416.
- Glycolate <=> Glyoxylate. Glycolate + NAD+ <=> Glyoxylate + NADH + H+ (R00717, EC 1.1.1.26). Catalysed by glyoxylate reductase: HETIRDRAFT_482706.
- L-Glutamate => L-Glutamine. ATP + L-Glutamate + Ammonia <=> ADP + Orthophosphate + L-Glutamine (R00253, EC 6.3.1.2). Catalysed by glutamine synthetase: HETIRDRAFT_380170, HETIRDRAFT_381300.
- Acetate => Acetyl-CoA. ATP + Acetate + CoA <=> AMP + Diphosphate + Acetyl-CoA (R00235, EC 6.2.1.1). Catalysed by acetyl-CoA synthetase: ACS (HETIRDRAFT_52436).
- 4-Hydroxy-2-oxoglutarate <=> Pyruvate + Glyoxylate (R00470, EC 4.1.3.16). Catalysed by 4-hydroxy-2-oxoglutarate aldolase: HETIRDRAFT_157267, HETIRDRAFT_412119, HETIRDRAFT_448998.
- N-Formylderivatives => Formate. Formamide + H2O <=> Formate + Ammonia (R00524, EC 3.5.1.49). Catalysed by formamidase: HETIRDRAFT_315982.

[Modules complete in this genome]
- Glyoxylate cycle (M00012)
- Glycine cleavage system (M00621)
